XMP biosynthesis via de novo pathway in Targowskia paracuniculus

Class: Purine metabolism. Proteins placed by automatic annotation (unreviewed entries).

Sub-pathway: XMP from IMP
Step 1 of 1: IMP dehydrogenase (EC 1.1.1.205). Genes: guaB (B0187_06115, A0A1T0AT11)
  IMP + NAD(+) + H2O = XMP + NADH + H(+) [RHEA:11708]
